Vitamin B6 metabolism - Gimibacter soli
KEGG pathway gso00750
Organism: Gimibacter soli (Prokaryotes > Bacteria > Alphaproteobacteria > Gimibacter)
Genes are placed on KEGG's reference pathway by orthology. The organism may not use every step.
Class: Metabolism > Metabolism of cofactors and vitamins

Pyridoxal phosphate biosynthesis, erythrose-4P => pyridoxal-P (module M00124, partly present):
1) D-Erythrose 4-phosphate <=> 4-Phospho-D-erythronate. Reaction R01825. No gene is listed for this step.
2) 4-Phospho-D-erythronate <=> 2-Oxo-3-hydroxy-4-phosphobutanoate. Reaction R04210. No gene is listed for this step.
3) 2-Oxo-3-hydroxy-4-phosphobutanoate <=> O-Phospho-4-hydroxy-L-threonine. O-Phospho-4-hydroxy-L-threonine + 2-Oxoglutarate <=> 2-Oxo-3-hydroxy-4-phosphobutanoate + L-Glutamate (R05085, EC 2.6.1.52). Catalysed by phosphoserine aminotransferase: PH603_14635.
4) O-Phospho-4-hydroxy-L-threonine => 2-Amino-3-oxo-4-phosphonooxybutyrate. O-Phospho-4-hydroxy-L-threonine + NAD+ <=> 2-Amino-3-oxo-4-phosphonooxybutyrate + NADH + H+ (R05681, EC 1.1.1.262). Catalysed by 4-hydroxythreonine-4-phosphate dehydrogenase: pdxA (PH603_09620).
5) 2-Amino-3-oxo-4-phosphonooxybutyrate => 3-Amino-2-oxopropyl phosphate. 2-Amino-3-oxo-4-phosphonooxybutyrate <=> 3-Amino-2-oxopropyl phosphate + CO2 (R07406, EC 1.1.1.262). Catalysed by 4-hydroxythreonine-4-phosphate dehydrogenase: pdxA.
6) 3-Amino-2-oxopropyl phosphate => Pyridoxine phosphate. 3-Amino-2-oxopropyl phosphate + 1-Deoxy-D-xylulose 5-phosphate <=> Pyridoxine phosphate + Orthophosphate + 2 H2O (R05838, EC 2.6.99.2). Catalysed by pyridoxine 5-phosphate synthase: PH603_08230.
7) Pyridoxine phosphate => Pyridoxal phosphate. Pyridoxine phosphate + Oxygen <=> Hydrogen peroxide + Pyridoxal phosphate (R00278, EC 1.4.3.5). Catalysed by pyridoxamine 5'-phosphate oxidase: pdxH (PH603_08845).

Further reactions:
* O-Phospho-4-hydroxy-L-threonine => 4-Hydroxy-L-threonine. O-Phospho-4-hydroxy-L-threonine + H2O <=> 4-Hydroxy-L-threonine + Orthophosphate (R05086, EC 4.2.3.1). Catalysed by threonine synthase: thrC (PH603_13995).
* Pyridoxine <=> Pyridoxal. Pyridoxine + Oxygen <=> Pyridoxal + Hydrogen peroxide (R01711, EC 1.4.3.5). Catalysed by pyridoxamine 5'-phosphate oxidase: pdxH.
* Pyridoxamine phosphate => Pyridoxal phosphate. Pyridoxamine phosphate + H2O + Oxygen <=> Pyridoxal phosphate + Ammonia + Hydrogen peroxide (R00277, EC 1.4.3.5). Catalysed by pyridoxamine 5'-phosphate oxidase: pdxH.
* Pyridoxamine <=> Pyridoxal. Pyridoxamine + H2O + Oxygen <=> Pyridoxal + Ammonia + Hydrogen peroxide (R01710, EC 1.4.3.5). Catalysed by pyridoxamine 5'-phosphate oxidase: pdxH.
